1-deoxy-D-xylulose 5-phosphate biosynthesis in Pantoea latae

Class: Metabolic intermediate biosynthesis. Proteins placed by automatic annotation (unreviewed entries).

Sub-pathway: 1-deoxy-D-xylulose 5-phosphate from D-glyceraldehyde 3-phosphate and pyruvate
Step 1 of 1: 1-deoxy-D-xylulose-5-phosphate synthase (EC 2.2.1.7). Genes: dxs (B2J69_10795, A0A1V9DI86)
  D-glyceraldehyde 3-phosphate + pyruvate + H(+) = 1-deoxy-D-xylulose 5-phosphate + CO2 [RHEA:12605]
